Thiamine metabolism in unclassified Clostridiales 5 (metagenomic species pangenome msp_0643)
Subsystem of Gut microbiome atlas model msp_0643, a genome-scale metabolic model of unclassified Clostridiales 5 (metagenomic species pangenome msp_0643). It holds 10 reactions.
The model file names no subsystems; reactions are grouped by the subsystem or pathway that their identifiers have in BiGG, VMH, KEGG or MetaCyc, so a group may be only a fragment of its pathway.

1. ATP:4-amino-5-hydroxymethyl-2-methylpyrimidine 5-phosphotransferase, EC 2.7.1.49
   ATP + Toxopyrimidine => ADP + 4-Amino-5-phosphomethyl-2-methylpyrimidine  (cytosol)

2. ATP:4-amino-2-methyl-5-phosphomethylpyrimidine phosphotransferase, EC 2.7.4.7
   ATP + 4-Amino-5-phosphomethyl-2-methylpyrimidine <=> ADP + 4-Amino-2-methyl-5-diphosphomethylpyrimidine  (cytosol)

3. 2-Methyl-4-amino-5-hydroxymethylpyrimidine-diphosphate:4-methyl-5-, EC 2.5.1.3
   H+ + 4-Methyl-5--2-phosphoethyl-thiazole + 4-Amino-2-methyl-5-diphosphomethylpyrimidine <=> PPi + Thiamine phosphate  (cytosol)

4. thiamin phosphatase, extracellular, EC 3.1.3.-, 3.1.3.2
   H2O + Thiamine phosphate => Phosphate + H+ + Thiamin  (cytosol)

5. ATP:thiamin pyrophosphotransferase, EC 2.7.6.2
   ATP + Thiamin => AMP + TPP  (cytosol)

6. Thiamin diphosphate phosphohydrolase, EC 3.6.1.15
   H2O + TPP => Phosphate + H+ + Thiamine phosphate  (cytosol)

7. ATP:thiamin pyrophosphotransferase, EC 2.7.4.15, 2.7.6.2
   ATP + TPP <=> ADP + Thiamin triphosphate  (cytosol)

8. ATP:4-methyl-5-(2-hydroxyethyl)-thiazole 2-phosphotransferase, EC 2.7.1.50
   ATP + 4-Methyl-5--2-hydroxyethyl-thiazole => ADP + 4-Methyl-5--2-phosphoethyl-thiazole  (cytosol)

9. 1-Deoxy-D-xylulose-5-phosphate pyruvate-lyase (carboxylating), EC 2.2.1.7
   Pyruvate + H+ + Glyceraldehyde3-phosphate => CO2 + 1-deoxy-D-xylulose5-phosphate  (cytosol)

10. L-cysteine:[ThiI] sulfurtransferase, EC 2.8.1.7
   L-Cysteine + C15811 <=> L-Alanine + C15812  (cytosol)